MapMan bin: Lipid metabolism > glycerolipid biosynthesis > phosphatidylglycerol > phosphatidylglycerophosphate phosphatase (PGPP)
Species: Spirodela polyrhiza
Database: MapMan bin assignment (PLAZA 5.0)
Identifier: 5.2.7.3
Parent bin: Lipid metabolism > glycerolipid biosynthesis > phosphatidylglycerol

Genes assigned to this bin (1):
- Spipo7G0024500
